Fe-Mo cofactor biosynthesis in Mageeibacillus indolicus UPII9-5

Class: Cofactor biosynthesis. Proteins placed by automatic annotation (unreviewed entries).

Other members. Genes: HMPREF0868_0190 (D3R024)
